One subsystem of EMBL GEMs Tropicimonas sediminicola DSM 29339, a genome-scale metabolic model of Tropicimonas sediminicola DSM 29339: 6 reactions and 5 genes.
The model file names no subsystems; reactions are grouped by the subsystem or pathway that their identifiers have in BiGG, VMH, KEGG or MetaCyc, so a group may be only a fragment of its pathway.

1. 4 Hydroxyphenylpyruvateoxygen oxidoreductase, EC 1.13.11.27
   3-(4-Hydroxyphenyl)pyruvate + O2 → CO2 + Homogentisate  (cytosol)
   Genes: WP_089232497.1

2. Homogentisateoxygen 1 2 oxidoreductase  decyclizing, EC 1.13.11.5
   O2 + Homogentisate → H+ + 4 Maleylacetoacetate  (cytosol)
   Genes: WP_089232493.1

3. Maleylacetoacetate isomerase, EC 5.2.1.2
   4 Maleylacetoacetate → 4 Fumarylacetoacetate  (cytosol)
   Genes: WP_089232494.1

4. Fumarylacetoacetase, EC 3.7.1.2
   H2O + 4 Fumarylacetoacetate → Acetoacetate + Fumarate + H+  (cytosol)
   Genes: WP_089232495.1

5. 4 carboxy 2 hydroxymuconate 6 semialdehyde dehydrogenase, EC 1.2.1.60
   H2O + NAD+ + 2-Hydroxy-5-carboxymethylmuconate-Semialdehyde → 2 H+ + NADH + 5-Carboxymethyl-2-hydroxymuconate  (cytosol)

6. 2-hydroxyhepta-2,4-diene-1,7-dioate isomerase
   2-Hydroxyhepta-2-4-dienedioate ⇌ 2-Oxohept-3-ene-1,7-dioate  (cytosol)
   Genes: WP_089235375.1

Genes: WP_089232497.1, WP_089232495.1, WP_089232493.1, WP_089235375.1, WP_089232494.1

Subsystem: Tyrosine metabolism